DNA replication - Carica papaya (papaya)
KEGG pathway cpap03030
Organism: Carica papaya (papaya) (Eukaryotes > Plants > Eudicots > Papaya family)
Derived from the reference map by orthology, which does not show that the pathway is active here.
Class: Genetic Information Processing > Replication and repair

Genes:
  110820318: uncharacterized protein LOC110820318 isoform X1 [K03111]
  POLGAMMA2 (110810898): LOW QUALITY PROTEIN: DNA polymerase I A, chloroplastic/mitochondrial [K02335; EC 2.7.7.7]
  110808650: LOW QUALITY PROTEIN: replication protein A 70 kDa DNA-binding subunit E-like [K07466]
  RPA70B (110813464): replication protein A 70 kDa DNA-binding subunit B-like [K07466]
  RPA1A (110817668): replication protein A 70 kDa DNA-binding subunit A [K07466]
  PCNA2 (110810031): proliferating cell nuclear antigen [K04802]
  110815360: flap endonuclease 1 [K04799; EC 3.1.-.-]
  ICU2 (110814366): DNA polymerase alpha catalytic subunit [K02320; EC 2.7.7.7]
  POLA2 (110816052): DNA polymerase alpha subunit B isoform X1 [K02321]
  POLA3 (110812365): DNA primase small subunit isoform X1 [K02684; EC 2.7.7.102]
  EMB2813 (110815968): probable DNA primase large subunit [K02685]
  110816122: LOW QUALITY PROTEIN: DNA polymerase delta catalytic subunit [K02327; EC 2.7.7.7]
  POLD2 (110811657): DNA polymerase delta small subunit isoform X1 [K02328]
  POLD3 (110812531): uncharacterized protein LOC110812531 [K03504]
  POLD4 (110816028): uncharacterized protein LOC110816028 [K03505]
  110817276: LOW QUALITY PROTEIN: DNA polymerase epsilon catalytic subunit A-like [K02324; EC 2.7.7.7]
  DPB2 (110810725): DNA polymerase epsilon subunit B isoform X1 [K02325; EC 2.7.7.7]
  NF-YB11 (110817309): DNA polymerase epsilon subunit 3 [K02326; EC 2.7.7.7]
  MCM2 (110809334): DNA replication licensing factor MCM2 [K02540; EC 5.6.2.3]
  MCM3 (110807603): DNA replication licensing factor MCM3 [K02541; EC 5.6.2.3]
  MCM4 (110808203): LOW QUALITY PROTEIN: DNA replication licensing factor MCM4 [K02212; EC 5.6.2.3]
  MCM5 (110824093): DNA replication licensing factor MCM5 [K02209; EC 5.6.2.3]
  MCM6 (110817343): DNA replication licensing factor MCM6 [K02542; EC 5.6.2.3]
  PRL (110819411): DNA replication licensing factor MCM7 isoform X1 [K02210; EC 5.6.2.3]
  RPA2 (110811389): replication protein A 32 kDa subunit A [K10739]
  RPA32B (110826403): replication protein A 32 kDa subunit B-like [K10739]
  110822723: replication protein A 14 kDa subunit B [K10740]
  RFC1 (110810672): replication factor C subunit 1 [K10754]
  RFC2 (110812802): replication factor C subunit 2 [K10755]
  EMB1968 (110813509): replication factor C subunit 2 [K10755]
  EMB2775 (110807822): replication factor C subunit 3 [K10756]
  110813508: replication factor C subunit 3 [K10756]
  110817085: replication factor C subunit 3-like [K10756]
  110822243: uncharacterized protein LOC110822243 isoform X1 [K10756]
  110825216: ribonuclease H2 subunit A [K10743; EC 3.1.26.4]
  110817351: ribonuclease H2 subunit B isoform X1 [K10744]
  110808750: uncharacterized protein C12B10.15c isoform X1 [K10745]
